Organism: Penicillium vulpinum. Proteins placed by automatic annotation (unreviewed entries).

Member: ribonucleoside-diphosphate reductase (EC 1.17.4.1). Genes: PENVUL_c009G06100 (A0A1V6S356)
  a 2'-deoxyribonucleoside 5'-diphosphate + [thioredoxin]-disulfide + H2O = a ribonucleoside 5'-diphosphate + [thioredoxin]-dithiol [RHEA:23252]

Pathway: DNA replication (genetic information processing) in Penicillium vulpinum.
